A KEGG organism pathway
Organism: Sus scrofa (pig) (Eukaryotes > Animals > Mammals > Artiodactyla)
The steps and any description are KEGG's general ones. This genome's genes are matched to them by orthology.

Reaction sequence 1:
(1) GTP => Formamidopyrimidine nucleoside triphosphate. GTP + H2O <=> Formamidopyrimidine nucleoside triphosphate (R00428, EC 3.5.4.16). Catalysed by GTP cyclohydrolase IA: GCH1 (102168145).
(2) Formamidopyrimidine nucleoside triphosphate => 2,5-Diaminopyrimidine nucleoside triphosphate. Formamidopyrimidine nucleoside triphosphate + H2O <=> 2,5-Diaminopyrimidine nucleoside triphosphate + Formate (R05046, EC 3.5.4.16). Catalysed by GTP cyclohydrolase IA: GCH1.
(3) 2,5-Diaminopyrimidine nucleoside triphosphate <=> 2,5-Diamino-6-(5'-triphosphoryl-3',4'-trihydroxy-2'-oxopentyl)-amino-4-oxopyrimidine (R05048, EC 3.5.4.16). Catalysed by GTP cyclohydrolase IA: GCH1.
(4) 2,5-Diamino-6-(5'-triphosphoryl-3',4'-trihydroxy-2'-oxopentyl)-amino-4-oxopyrimidine => 7,8-Dihydroneopterin 3'-triphosphate. 7,8-Dihydroneopterin 3'-triphosphate + H2O <=> 2,5-Diamino-6-(5'-triphosphoryl-3',4'-trihydroxy-2'-oxopentyl)-amino-4-oxopyrimidine (R04639, EC 3.5.4.16). Catalysed by GTP cyclohydrolase IA: GCH1.
(5) 7,8-Dihydroneopterin 3'-triphosphate => 6-Pyruvoyltetrahydropterin. 7,8-Dihydroneopterin 3'-triphosphate <=> 6-Pyruvoyltetrahydropterin + Triphosphate (R04286, EC 4.2.3.12). Catalysed by 6-pyruvoyltetrahydropterin/6-carboxytetrahydropterin synthase: PTS (100737784).
(6) 6-Pyruvoyltetrahydropterin => Tetrahydrobiopterin. Tetrahydrobiopterin + 2 NADP+ <=> 6-Pyruvoyltetrahydropterin + 2 NADPH + 2 H+ (R08208, EC 1.1.1.153). Catalysed by sepiapterin reductase: SPR (100521367).

Reaction sequence 2:
(1) GTP => (8S)-3',8-Cyclo-7,8-dihydroguanosine 5'-triphosphate. GTP + S-Adenosyl-L-methionine + Reduced acceptor <=> (8S)-3',8-Cyclo-7,8-dihydroguanosine 5'-triphosphate + 5'-Deoxyadenosine + L-Methionine + Acceptor (R09394, EC 4.1.99.22). Catalysed by GTP 3',8-cyclase / cyclic pyranopterin monophosphate synthase: MOCS1 (100154835).
(2) (8S)-3',8-Cyclo-7,8-dihydroguanosine 5'-triphosphate => Precursor Z. (8S)-3',8-Cyclo-7,8-dihydroguanosine 5'-triphosphate + H2O <=> Precursor Z + Diphosphate (R11372, EC 4.6.1.17). Catalysed by GTP 3',8-cyclase / cyclic pyranopterin monophosphate synthase: MOCS1.
(3) Precursor Z => Molybdopterin. Precursor Z + 2 Thiocarboxy-[sulfur-carrier protein] <=> Molybdopterin + 2 Sulfur-carrier protein (R09395, EC 2.8.1.12). Catalysed by molybdopterin synthase catalytic subunit: MOCS2 (100512870).
(4) Molybdopterin => Adenylated molybdopterin. ATP + Molybdopterin <=> Diphosphate + Adenylated molybdopterin (R09726, EC 2.7.7.75). Catalysed by gephyrin: GPHN (100153443).
(5) Adenylated molybdopterin => Molybdoenzyme molybdenum cofactor. Adenylated molybdopterin + Molybdate <=> Molybdoenzyme molybdenum cofactor + AMP + H2O (R09735, EC 2.10.1.1). Catalysed by gephyrin: GPHN.

Reaction sequence 3 (genes listed for only part of it):
(1) GTP => Formamidopyrimidine nucleoside triphosphate. Reaction R00428 (GCH1), as in step 1 of reaction sequence 1.
(2) Formamidopyrimidine nucleoside triphosphate => 2,5-Diaminopyrimidine nucleoside triphosphate. Reaction R05046 (GCH1), as in step 2 of reaction sequence 1.
(3) 2,5-Diaminopyrimidine nucleoside triphosphate => 2,5-Diamino-6-(5'-triphosphoryl-3',4'-trihydroxy-2'-oxopentyl)-amino-4-oxopyrimidine. Reaction R05048 (GCH1), as in step 3 of reaction sequence 1.
(4) 2,5-Diamino-6-(5'-triphosphoryl-3',4'-trihydroxy-2'-oxopentyl)-amino-4-oxopyrimidine => 7,8-Dihydroneopterin 3'-triphosphate. Reaction R04639 (GCH1), as in step 4 of reaction sequence 1.
(5) 7,8-Dihydroneopterin 3'-triphosphate => Dihydroneopterin phosphate. Reaction R04638. No gene is listed for this step.
(6) Dihydroneopterin phosphate => 7,8-Dihydroneopterin. Reaction R04621. No gene is listed for this step.
  Alternative to steps 5-6: 7,8-Dihydroneopterin 3'-triphosphate => 7,8-Dihydroneopterin. 7,8-Dihydroneopterin 3'-triphosphate + 3 H2O <=> 7,8-Dihydroneopterin + 3 Orthophosphate (R04620, EC 3.1.3.1). Catalysed by alkaline phosphatase: 100157453, ALPL (100170147), 100521229, 100522404.
(7) 7,8-Dihydroneopterin => 6-(Hydroxymethyl)-7,8-dihydropterin. Reaction R03504. No gene is listed for this step.
(8) 6-(Hydroxymethyl)-7,8-dihydropterin => 6-Hydroxymethyl-7,8-dihydropterin diphosphate. Reaction R03503. No gene is listed for this step.
(9) From the product of step 7: 6-(Hydroxymethyl)-7,8-dihydropterin => Dihydropteroate. Reaction R03066. No gene is listed for this step.
(10) From the product of step 8: 6-Hydroxymethyl-7,8-dihydropterin diphosphate => Dihydropteroate. Reaction R03067. No gene is listed for this step.
(11) Dihydropteroate => Dihydrofolate. ATP + Dihydropteroate + L-Glutamate <=> ADP + Orthophosphate + Dihydrofolate (R02237, EC 6.3.2.17). Catalysed by folylpolyglutamate synthase: FPGS (100736908).
(12) Dihydrofolate <=> Tetrahydrofolate. Tetrahydrofolate + NAD+ <=> Dihydrofolate + NADH + H+ (R00936, EC 1.5.1.3). Catalysed by dihydrofolate reductase: DHFR (100525912). Alternatively: Tetrahydrofolate + NADP+ <=> Dihydrofolate + NADPH + H+ (R00939, EC 1.5.1.3). Catalysed by dihydrofolate reductase: DHFR.

Further reactions:
  7,8-Dihydroneopterin 3'-triphosphate => 6-Carboxy-5,6,7,8-tetrahydropterin. 7,8-Dihydroneopterin 3'-triphosphate + H2O <=> 6-Carboxy-5,6,7,8-tetrahydropterin + Acetaldehyde + Triphosphate (R09959, EC 4.1.2.50). Catalysed by 6-pyruvoyltetrahydropterin/6-carboxytetrahydropterin synthase: PTS.
  Dihydrofolate <=> Folate. Dihydrofolate + NAD+ <=> Folate + NADH + H+ (R02235, EC 1.5.1.3). Catalysed by dihydrofolate reductase: DHFR.
  Folate => Tetrahydrofolate. Tetrahydrofolate + 2 NAD+ <=> Folate + 2 NADH + 2 H+ (R00937, EC 1.5.1.3). Catalysed by dihydrofolate reductase: DHFR.
  Tetrahydrofolate <=> THF-L-glutamate. ATP + Tetrahydrofolate + L-Glutamate <=> ADP + Orthophosphate + THF-L-glutamate (R00942, EC 6.3.2.17). Catalysed by folylpolyglutamate synthase: FPGS.
  Folate => Tetrahydrofolate. Tetrahydrofolate + 2 NADP+ <=> Folate + 2 NADPH + 2 H+ (R00940, EC 1.5.1.3). Catalysed by dihydrofolate reductase: DHFR.
  Dihydrofolate <=> Folate. Dihydrofolate + NADP+ <=> Folate + NADPH + H+ (R02236, EC 1.5.1.3). Catalysed by dihydrofolate reductase: DHFR.
  6-Pyruvoyltetrahydropterin => 6-Lactoyl-5,6,7,8-tetrahydropterin. 6-Lactoyl-5,6,7,8-tetrahydropterin + NADP+ <=> 6-Pyruvoyltetrahydropterin + NADPH + H+ (R04285, EC 1.1.1.184, 1.1.1.21). Catalysed by aldehyde reductase: AKR1B1 (396816); carbonyl reductase 1: 100622246, 110256480, 110256481, 110256483, CBR1 (397143).
  6-Lactoyl-5,6,7,8-tetrahydropterin => Tetrahydrobiopterin. Tetrahydrobiopterin + NADP+ <=> 6-Lactoyl-5,6,7,8-tetrahydropterin + NADPH + H+ (R01813, EC 1.1.1.153). Catalysed by sepiapterin reductase: SPR.
  Tetrahydrobiopterin => 4a-Hydroxytetrahydrobiopterin. L-Phenylalanine + Tetrahydrobiopterin + Oxygen <=> L-Tyrosine + 4a-Hydroxytetrahydrobiopterin (R07211, EC 1.14.16.1). Catalysed by phenylalanine-4-hydroxylase: PAH (100521900).
  4a-Hydroxytetrahydrobiopterin => Dihydrobiopterin. 4a-Hydroxytetrahydrobiopterin <=> Dihydrobiopterin + H2O (R04734, EC 4.2.1.96). Catalysed by 4a-hydroxytetrahydrobiopterin dehydratase: PCBD1 (100155605), PCBD2 (100624388).
  Dihydrobiopterin <=> Tetrahydrobiopterin. Dihydrobiopterin + NADH + H+ <=> Tetrahydrobiopterin + NAD+ (R01793, EC 1.5.1.34). Catalysed by dihydropteridine reductase: QDPR (397619).
  Tetrahydrobiopterin => 4a-Hydroxytetrahydrobiopterin. L-Tyrosine + Tetrahydrobiopterin + Oxygen <=> 3,4-Dihydroxy-L-phenylalanine + 4a-Hydroxytetrahydrobiopterin (R07212, EC 1.14.16.2). Catalysed by tyrosine 3-monooxygenase: TH (110259705).
  Tetrahydrobiopterin => 4a-Hydroxytetrahydrobiopterin. L-Tryptophan + Tetrahydrobiopterin + Oxygen <=> 5-Hydroxy-L-tryptophan + 4a-Hydroxytetrahydrobiopterin (R07213, EC 1.14.16.4). Catalysed by tryptophan 5-monooxygenase: TPH1 (100511002), TPH2 (100627725).
  Dihydrobiopterin <=> Tetrahydrobiopterin. Dihydrobiopterin + NADPH + H+ <=> Tetrahydrobiopterin + NADP+ (R01794, EC 1.5.1.34). Catalysed by dihydropteridine reductase: QDPR.
  7,8-Dihydrobiopterin => Tetrahydrobiopterin. Tetrahydrobiopterin + NADP+ <=> 7,8-Dihydrobiopterin + NADPH + H+ (R11765, EC 1.5.1.3). Catalysed by dihydrofolate reductase: DHFR.
  Sepiapterin => 7,8-Dihydrobiopterin. 7,8-Dihydrobiopterin + NADP+ <=> Sepiapterin + NADPH + H+ (R02975, EC 1.1.1.153, 1.1.1.184). Catalysed by sepiapterin reductase: SPR; carbonyl reductase 1: 100622246, 110256480, 110256481, 110256483, CBR1.
  6-Pyruvoyltetrahydropterin => 6-(1'-Hydroxy-2'-oxopropyl)-tetrahydropterin. 6-(1'-Hydroxy-2'-oxopropyl)-tetrahydropterin + NADP+ <=> 6-Pyruvoyltetrahydropterin + NADPH + H+ (R11763, EC 1.1.1.153, 1.1.1.213). Catalysed by sepiapterin reductase: SPR; aldo-keto reductase family 1 member C3: AKR1C4 (654406), AKR1C1 (733634), AKR1C2 (733635), AKR1C3 (733694).
  6-(1'-Hydroxy-2'-oxopropyl)-tetrahydropterin => Tetrahydrobiopterin. Tetrahydrobiopterin + NADP+ <=> 6-(1'-Hydroxy-2'-oxopropyl)-tetrahydropterin + NADPH + H+ (R11764, EC 1.1.1.21). Catalysed by aldehyde reductase: AKR1B1.
  Molybdoenzyme molybdenum cofactor => Thio-molybdenum cofactor. Molybdoenzyme molybdenum cofactor + L-Cysteine + Reduced acceptor + H+ <=> Thio-molybdenum cofactor + L-Alanine + H2O + Acceptor (R11583, EC 2.8.1.9). Catalysed by molybdenum cofactor sulfurtransferase: MOCOS (100621611).
  THF-polyglutamate <=> THF-polyglutamate. ATP + THF-polyglutamate(n) + L-Glutamate <=> ADP + Orthophosphate + THF-polyglutamate(n+1) (R04241, EC 6.3.2.17). Catalysed by folylpolyglutamate synthase: FPGS.
  THF-polyglutamate => Tetrahydrofolate. THF-polyglutamate + (n-1) H2O <=> Tetrahydrofolate + (n-1) L-Glutamate (R04242, EC 3.4.19.9). Catalysed by gamma-glutamyl hydrolase: GGH (100154232).

Name of this pathway: Folate biosynthesis - Sus scrofa (pig)
KEGG pathway ssc00790
Class: Metabolism > Metabolism of cofactors and vitamins

Modules complete in this genome:
  Tetrahydrobiopterin biosynthesis, GTP => BH4 (M00842)
  Molybdenum cofactor biosynthesis, GTP => molybdenum cofactor (M00880)
